EMBL GEMs Serinicoccus marinus DSM 15273: Cofactor and Prosthetic Group Biosynthesis
Organism: Serinicoccus marinus DSM 15273
113 reactions and 86 genes.
The model file names no subsystems; reactions are grouped by the subsystem or pathway that their identifiers have in BiGG, VMH, KEGG or MetaCyc, so a group may be only a fragment of its pathway.

- 4-amino-4-deoxychorismate -> 4-Aminobenzoate + H+ + Pyruvate in the cytosol. 4-aminobenzoate synthase (EC 4.1.3.38), encoded by WP_022924116.1.
- Glyceraldehyde 3-phosphate + H+ + Pyruvate -> CO2 + 1-deoxy-D-xylulose 5-phosphate in the cytosol. 1-deoxy-D-xylulose 5-phosphate synthase (EC 2.2.1.7), encoded by WP_022923757.1.
- 1-deoxy-D-xylulose 5-phosphate + H+ + Nicotinamide adenine dinucleotide phosphate - reduced -> 2-C-methyl-D-erythritol 4-phosphate + Nicotinamide adenine dinucleotide phosphate in the cytosol. 1-deoxy-D-xylulose reductoisomerase (EC 1.1.1.267), encoded by WP_084485017.1.
- 2-C-methyl-D-erythritol 4-phosphate + CTP + H+ -> 4-(cytidine 5'-diphospho)-2-C-methyl-D-erythritol + Diphosphate in the cytosol. 2-C-methyl-D-erythritol 4-phosphate cytidylyltransferase (EC 2.7.7.60), no gene assigned.
- 4-(cytidine 5'-diphospho)-2-C-methyl-D-erythritol + ATP -> 2-phospho-4-(cytidine 5'-diphospho)-2-C-methyl-D-erythritol + ADP + H+ in the cytosol. 4-(cytidine 5'-diphospho)-2-C-methyl-D-erythritol kinase (EC 2.7.1.148), encoded by WP_022924492.1.
- 2-phospho-4-(cytidine 5'-diphospho)-2-C-methyl-D-erythritol -> 2-C-methyl-D-erythritol 2,4-cyclodiphosphate + CMP in the cytosol. 2-C-methyl-D-erythritol 2,4-cyclodiphosphate synthase (EC 4.6.1.12), encoded by WP_028131197.1.
- 2-C-methyl-D-erythritol 2,4-cyclodiphosphate + Nicotinamide adenine dinucleotide - reduced -> 1-hydroxy-2-methyl-2-(E)-butenyl 4-diphosphate + H2O + Nicotinamide adenine dinucleotide in the cytosol. 2C-methyl-D-erythritol 2,4 cyclodiphosphate dehydratase, encoded by WP_022925696.1.
- H+ + 1-hydroxy-2-methyl-2-(E)-butenyl 4-diphosphate + Nicotinamide adenine dinucleotide - reduced -> Dimethylallyl diphosphate + H2O + Nicotinamide adenine dinucleotide in the cytosol. 1-hydroxy-2-methyl-2-(E)-butenyl 4-diphosphate reductase (dmpp) (EC 1.17.1.2), encoded by WP_022924064.1 or WP_022926237.1.
- Dimethylallyl diphosphate + Isopentenyl diphosphate -> Geranyl diphosphate + Diphosphate in the cytosol. Dimethylallyltranstransferase (EC 2.5.1.1), encoded by WP_022924755.1 or WP_022925208.1.
- Geranyl diphosphate + Isopentenyl diphosphate -> Farnesyl diphosphate + Diphosphate in the cytosol. Geranyltranstransferase (EC 2.5.1.10), encoded by WP_022923397.1 or WP_022924443.1 or WP_022924755.1 or WP_022925208.1.
- Farnesyl diphosphate + 5 Isopentenyl diphosphate -> All-trans-Octaprenyl diphosphate + 5 Diphosphate in the cytosol. Octaprenyl pyrophosphate synthase (EC 2.5.1.90), encoded by WP_022925208.1.
- 1,4-Dihydroxy-2-naphthoate + All-trans-Octaprenyl diphosphate -> 2-Demethylmenaquinone 8 + CO2 + H+ + Diphosphate in the cytosol. 1,4-dihydroxy-2-naphthoate octaprenyltransferase, encoded by WP_022925515.1.
- Isopentenyl diphosphate <-> Dimethylallyl diphosphate in the cytosol. Isopentenyl-diphosphate D-isomerase (EC 5.3.3.2), encoded by WP_022923400.1.
- H+ + 1-hydroxy-2-methyl-2-(E)-butenyl 4-diphosphate + Nicotinamide adenine dinucleotide - reduced -> H2O + Isopentenyl diphosphate + Nicotinamide adenine dinucleotide in the cytosol. 1-hydroxy-2-methyl-2-(E)-butenyl 4-diphosphate reductase (ipdp) (EC 1.17.1.2), encoded by WP_022924064.1 or WP_022926237.1.
- 1-deoxy-D-xylulose 5-phosphate + Nicotinamide adenine dinucleotide + O-Phospho-4-hydroxy-L-threonine -> CO2 + H+ + 2 H2O + Nicotinamide adenine dinucleotide - reduced + Pyridoxine 5'-phosphate + Phosphate in the cytosol. Pyridoxine 5'-phosphate synthase, no gene assigned.
- O2 + Pyridoxine 5'-phosphate -> Hydrogen peroxide + Pyridoxal 5'-phosphate in the cytosol. Pyridoxine 5'-phosphate oxidase (EC 1.4.3.5), encoded by WP_022925531.1.
- D-Alanine + Pyridoxal 5'-phosphate -> Pyridoxamine 5'-phosphate + Pyruvate in the cytosol. D-alanine transaminase, no gene assigned.
- H2O + Pyridoxamine 5'-phosphate -> Phosphate + Pyridoxamine in the cytosol. Hypothetical enyme (EC 3.1.3.74), encoded by WP_022923799.1.
- ATP + Pyridoxamine -> ADP + H+ + Pyridoxamine 5'-phosphate in the cytosol. Pyridoxamine kinase (EC 2.7.1.35), encoded by WP_022926220.1.
- H2O + O2 + Pyridoxamine 5'-phosphate -> Hydrogen peroxide + Ammonium + Pyridoxal 5'-phosphate in the cytosol. Pyridoxamine 5'-phosphate oxidase (EC 1.4.3.5), encoded by WP_022925531.1.
- L-Alanine + Pyridoxal 5'-phosphate -> Pyridoxamine 5'-phosphate + Pyruvate in the cytosol. Alanine transaminase, no gene assigned.
- H2O + Pyridoxal 5'-phosphate -> Phosphate + Pyridoxal in the cytosol. Pyridoxal 5-phosphate phosphatase (EC 3.1.3.74), encoded by WP_022923799.1 or WP_022926220.1 or WP_084485207.1.
- ATP + Pyridoxal -> ADP + H+ + Pyridoxal 5'-phosphate in the cytosol. Pyridoxal kinase (EC 2.7.1.35), encoded by WP_022926220.1.
- H2O + Pyridoxine 5'-phosphate -> Phosphate + Pyridoxine in the cytosol. Pyridoxine 5-phosphate phosphatase (EC 3.1.3.74), encoded by WP_022923799.1 or WP_022926220.1.
- ATP + Pyridoxine -> ADP + H+ + Pyridoxine 5'-phosphate in the cytosol. Pyridoxine kinase (EC 2.7.1.35), encoded by WP_022926220.1.
- 2-Demethylmenaquinol 8 + S-Adenosyl-L-methionine -> S-Adenosyl-L-homocysteine + H+ + Menaquinol 8 in the cytosol. S-adenosylmethione:2-demthylmenaquinole methyltransferase (menaquinone 8) (EC 2.1.1.163), encoded by WP_028130711.1 or WP_084485228.1.
- ATP + Cobinamide + H+ <-> Adenosyl cobinamide + Inorganic triphosphate in the cytosol. Cobinamide adenyltransferase (EC 2.5.1.17), encoded by WP_022923635.1.
- ATP + Cob(I)alamin + H+ <-> Adenosylcobalamin + Inorganic triphosphate in the cytosol. Cob(I)alamin adenosyltransferase (EC 2.5.1.17), encoded by WP_022923635.1.
- ATP + Cobinamide + H2O -> Adenosyl cobinamide + Phosphate + Diphosphate in the cytosol. Cobinamide adenyltransferase, encoded by WP_022923635.1.
- ATP + Cob(I)alamin + H2O -> Adenosylcobalamin + Phosphate + Diphosphate in the cytosol. Cob(I)alamin adenosyltransferase (EC 2.5.1.17), encoded by WP_022923635.1.
- GTP + H2O -> Cyclic pyranopterin monophosphate + Diphosphate in the cytosol. Cyclic pyranopterin monophosphate synthase (EC 4.1.99.18), encoded by WP_022924514.1 and WP_022925836.1.
- Cyclic pyranopterin monophosphate + Cu2+ + 2 MoaD Protein with thiocarboxylate -> 5 H+ + 2 MoaD Protein with carboxylate + Molybdopterin in the cytosol. Molybdopterin synthase, no gene assigned.
- ATP + H+ + MoaD Protein with carboxylate -> MoaD Protein with bound AMP + Diphosphate in the cytosol. Molybdopterin synthase sulfurylase, no gene assigned.
- IscS with bound sulfur + MoaD Protein with bound AMP + Nicotinamide adenine dinucleotide - reduced -> AMP + IscS sulfur acceptor protein + MoaD Protein with thiocarboxylate + Nicotinamide adenine dinucleotide in the cytosol. MoaD sulfuration (nadh, assumed), no gene assigned.
- L-Cysteine + IscS sulfur acceptor protein -> L-Alanine + IscS with bound sulfur in the cytosol. ISC Cysteine desulfuration, encoded by WP_022924359.1.
- ATP + H+ + Molybdopterin -> Adenylated molybdopterin + Diphosphate in the cytosol. Molybdopterin adenylyltransferase (EC 2.7.7.75), encoded by WP_033419017.1.
- Molybdenum cofactor + Adenylated molybdopterin -> AMP + Bis-molybdenum cofactor + Cu2+ in the cytosol. Bis-molybdenum cofactor synthase, encoded by WP_022924515.1.
- Bis-molybdenum cofactor + GTP + H+ -> Bis-molybdopterin mono-guanine dinucleotide + Diphosphate in the cytosol. Bis-molybdopterin guanine dinucleotide synthase (single GDP), encoded by WP_022925845.1.
- Bis-molybdopterin mono-guanine dinucleotide + GTP + H+ -> Bis-molybdopterin guanine dinucleotide + Diphosphate in the cytosol. Bis-molybdopterin guanine dinucleotide synthase, encoded by WP_022925845.1.
- 2 H+ + Molybdate + Adenylated molybdopterin -> AMP + Cu2+ + H2O + Molybdenum cofactor in the cytosol. Molybdenum cofactor synthase, encoded by WP_022924515.1.
- D-Ribulose 5-phosphate -> 3,4-dihydroxy-2-butanone 4-phosphate + Formate + H+ in the cytosol. 3,4-Dihydroxy-2-butanone-4-phosphate synthase (EC 4.1.99.12), no gene assigned.
- 4-(1-D-Ribitylamino)-5-aminouracil + 3,4-dihydroxy-2-butanone 4-phosphate -> 6,7-Dimethyl-8-(1-D-ribityl)lumazine + 2 H2O + Phosphate in the cytosol. Riboflavin synthase (EC 2.5.1.78), encoded by WP_022925172.1 and WP_022925174.1.
- 2 6,7-Dimethyl-8-(1-D-ribityl)lumazine -> 4-(1-D-Ribitylamino)-5-aminouracil + Riboflavin in the cytosol. Riboflavin synthase (EC 2.5.1.9), encoded by WP_022925172.1 and WP_022925174.1.
- H+ + Nicotinamide adenine dinucleotide phosphate - reduced + Riboflavin -> Nicotinamide adenine dinucleotide phosphate + Reduced riboflavin in the cytosol. Flavin reductase (EC 1.5.1.41), encoded by WP_022923795.1 and WP_022923797.1.
- ATP + Riboflavin -> ADP + FMN + H+ in the cytosol. Riboflavin kinase (EC 2.7.1.26), encoded by WP_022923978.1 or WP_028131143.1.
- ATP + FMN + H+ -> Flavin adenine dinucleotide oxidized + Diphosphate in the cytosol. FMN adenylyltransferase (EC 2.7.7.2), encoded by WP_028131143.1.
- FMN + H+ + Nicotinamide adenine dinucleotide - reduced -> Reduced FMN + Nicotinamide adenine dinucleotide in the cytosol. FMN reductase (EC 1.5.1.42), encoded by WP_022923556.1 or WP_022923657.1 or WP_022924263.1.
- FMN + H+ + Nicotinamide adenine dinucleotide phosphate - reduced -> Reduced FMN + Nicotinamide adenine dinucleotide phosphate in the cytosol. FMN reductase (EC 1.5.1.39), encoded by WP_022923657.1 or WP_022924263.1 or (WP_022923795.1 and WP_022923797.1).
- ATP + Dihydropteroate + L-Glutamate -> ADP + 7,8-Dihydrofolate + H+ + Phosphate in the cytosol. Dihydrofolate synthase (EC 6.3.2.17), encoded by WP_022924244.1.
- 7,8-Dihydrofolate + H+ + Nicotinamide adenine dinucleotide phosphate - reduced <-> Nicotinamide adenine dinucleotide phosphate + 5,6,7,8-Tetrahydrofolate in the cytosol. Dihydrofolate reductase (EC 1.5.1.3), encoded by WP_022924948.1.
- D-Erythrose 4-phosphate + H2O + Nicotinamide adenine dinucleotide <-> 4-Phospho-D-erythronate + 2 H+ + Nicotinamide adenine dinucleotide - reduced in the cytosol. Erythrose 4-phosphate dehydrogenase (EC 1.2.1.72), no gene assigned.
- 4-Phospho-D-erythronate + Nicotinamide adenine dinucleotide <-> H+ + Nicotinamide adenine dinucleotide - reduced + 2-Oxo-3-hydroxy-4-phosphobutanoate in the cytosol. Erythronate 4-phosphate (4per) dehydrogenase (EC 1.1.1.290), no gene assigned.
- L-Glutamate + 2-Oxo-3-hydroxy-4-phosphobutanoate <-> 2-Oxoglutarate + O-Phospho-4-hydroxy-L-threonine in the cytosol. O-Phospho-4-hydroxy-L-threonine:2-oxoglutarate aminotransferase (EC 2.6.1.52), encoded by WP_022925661.1.
- 2-Oxoglutarate + H+ + Thiamine diphosphate -> CO2 + Succinate semialdehyde-thiamin diphosphate anion in the cytosol. 2-oxoglutarate decarboxylase (EC 4.1.1.71), encoded by WP_022925186.1.
- Isochorismate + Succinate semialdehyde-thiamin diphosphate anion -> 2-Succinyl-6-hydroxy-2,4-cyclohexadiene-1-carboxylate + Pyruvate + Thiamine diphosphate in the cytosol. 2-succinyl-6-hydroxy-2,4-cyclohexadiene 1-carboxylate synthase, encoded by WP_022925186.1.
- 2-Succinyl-6-hydroxy-2,4-cyclohexadiene-1-carboxylate -> H2O + O-Succinylbenzoate in the cytosol. O-succinylbenzoate-CoA synthase (EC 4.2.1.113), encoded by WP_022925522.1.
- ATP + Coenzyme A + O-Succinylbenzoate -> AMP + Diphosphate + O-Succinylbenzoyl-CoA in the cytosol. O-succinylbenzoate-CoA ligase (EC 6.2.1.26), encoded by WP_022924461.1 or WP_022925517.1.
- O-Succinylbenzoyl-CoA -> Coenzyme A + 1,4-Dihydroxy-2-naphthoate in the cytosol. Naphthoate synthase (EC 4.1.3.36), encoded by WP_022925519.1.
- H2O + Thiamine diphosphate -> H+ + Phosphate + Thiamin monophosphate in the cytosol. Thiamin pyrophosphatase (EC 3.6.1.15), encoded by WP_022923478.1.
- ATP + Thiamin monophosphate -> ADP + Thiamine diphosphate in the cytosol. Thiamine-phosphate kinase (EC 2.7.4.16), encoded by WP_084485247.1.
- H2O + O-Phospho-4-hydroxy-L-threonine -> 4-Hydroxy-L-threonine + Phosphate in the cytosol. 4-Hydroxy-L-threonine synthase (EC 4.2.3.1), encoded by WP_022924318.1.
- 4-Hydroxy-L-threonine + ATP -> ADP + H+ + O-Phospho-4-hydroxy-L-threonine in the cytosol. 4-Hydroxy-L-threonine kinase (EC 2.7.1), no gene assigned.
- Flavin adenine dinucleotide oxidized + H+ + Nicotinamide adenine dinucleotide - reduced -> Flavin adenine dinucleotide reduced + Nicotinamide adenine dinucleotide in the cytosol. FAD reductase (EC 1.5.1.45), encoded by WP_022923781.1.
- Flavin adenine dinucleotide oxidized + H+ + Nicotinamide adenine dinucleotide phosphate - reduced -> Flavin adenine dinucleotide reduced + Nicotinamide adenine dinucleotide phosphate in the cytosol. FAD reductase (EC 1.5.1.45), encoded by WP_022923795.1 and WP_022923797.1.
- ATP + GDP -> AMP + H+ + Guanosine 3',5'-bis(diphosphate) in the cytosol. GDP diphosphokinase (EC 2.7.6.5), no gene assigned.
- H2O + Guanosine 3',5'-bis(diphosphate) -> GDP + Diphosphate in the cytosol. Guanosine-3',5'-bis(diphosphate) 3'-diphosphatase (EC 3.1.7.2), encoded by WP_022924473.1.
- ATP + L-Cysteine + L-Glutamate -> ADP + Gamma-L-Glutamyl-L-cysteine + H+ + Phosphate in the cytosol. Gamma-glutamylcysteine synthetase (EC 6.3.2.2), encoded by WP_022924387.1.
- ATP + Gamma-L-Glutamyl-L-cysteine + Glycine -> ADP + Reduced glutathione + H+ + Phosphate in the cytosol. Glutathione synthetase (EC 6.3.2.3), encoded by WP_022923592.1.
- Oxidized glutathione + H+ + Nicotinamide adenine dinucleotide phosphate - reduced <-> 2 Reduced glutathione + Nicotinamide adenine dinucleotide phosphate in the cytosol. Glutathione oxidoreductase (EC 1.8.1.7), encoded by WP_022924175.1.
- Reduced glutathione + H2O -> Cys-Gly + L-Glutamate in the periplasm. Glutathione hydralase (periplasmic) (EC 3.4.19, 3.4.19.13), encoded by WP_022924387.1.
- GTP + H2O -> 2-Amino-4-hydroxy-6-(erythro-1,2,3-trihydroxypropyl)dihydropteridine triphosphate + Formate + H+ in the cytosol. GTP cyclohydrolase I (EC 3.5.4.16), encoded by WP_022925466.1.
- 2-Amino-4-hydroxy-6-(erythro-1,2,3-trihydroxypropyl)dihydropteridine triphosphate + H2O -> Dihydroneopterin monophosphate + H+ + Diphosphate in the cytosol. Dihydroneopterin triphosphate pyrophosphatase (EC 3.6.1.67), encoded by WP_022924125.1 or WP_022925078.1 or WP_052327915.1 or WP_084485251.1.
- Dihydroneopterin monophosphate + H2O -> Dihydroneopterin + Phosphate in the cytosol. Dihydroneopterin monophosphate dephosphorylase (EC 3.6.1.-), encoded by WP_022923385.1 or WP_052327915.1 or WP_084485251.1.
- GTP + 3 H2O -> 2,5-Diamino-6-(ribosylamino)-4-(3H)-pyrimidinone 5'-phosphate + Formate + 2 H+ + Diphosphate in the cytosol. GTP cyclohydrolase II (25drapp) (EC 3.5.4.25), no gene assigned.
- 2,5-Diamino-6-(ribosylamino)-4-(3H)-pyrimidinone 5'-phosphate + H+ + H2O -> 5-Amino-6-(5'-phosphoribosylamino)uracil + Ammonium in the cytosol. Diaminohydroxyphosphoribosylaminopryrimidine deaminase (25drapp) (EC 3.5.4.26), encoded by WP_022925171.1.
- 5-Amino-6-(5'-phosphoribosylamino)uracil + H+ + Nicotinamide adenine dinucleotide phosphate - reduced -> 5-Amino-6-(5'-phosphoribitylamino)uracil + Nicotinamide adenine dinucleotide phosphate in the cytosol. 5-amino-6-(5-phosphoribosylamino)uracil reductase (EC 1.1.1.193), encoded by WP_022923815.1.
- 5-Amino-6-(5'-phosphoribitylamino)uracil + H2O -> 4-(1-D-Ribitylamino)-5-aminouracil + Phosphate in the cytosol. Pyrimidine phosphatase (EC 3.1.3.-), no gene assigned.
- ATP + GTP -> AMP + Guanosine 3'-diphosphate 5'-triphosphate + H+ in the cytosol. GTP diphosphokinase (EC 2.7.6.5), encoded by WP_022923875.1 or WP_052327726.1.
- Guanosine 3'-diphosphate 5'-triphosphate + H2O -> GTP + Diphosphate in the cytosol. Guanosine 3'-diphosphate 5'-triphosphate 3'-diphosphatase (EC 3.1.7.2), encoded by WP_022924473.1.
- 4-Methyl-5-(2-hydroxyethyl)-thiazole + ATP -> 4-Methyl-5-(2-phosphoethyl)-thiazole + ADP + H+ in the cytosol. Hydroxyethylthiazole kinase (EC 2.7.1.50), encoded by WP_022923781.1.
- 2-Methyl-4-amino-5-hydroxymethylpyrimidine diphosphate + 4-Methyl-5-(2-phosphoethyl)-thiazole + H+ -> Diphosphate + Thiamin monophosphate in the cytosol. Thiamine-phosphate diphosphorylase (EC 2.5.1.3), encoded by WP_022923780.1.
- 4-Amino-5-hydroxymethyl-2-methylpyrimidine + ATP -> 4-Amino-2-methyl-5-phosphomethylpyrimidine + ADP + H+ in the cytosol. Hydroxymethylpyrimidine kinase (ATP) (EC 2.7.1.49), encoded by WP_022923779.1 or WP_022926220.1.
- 4-Amino-2-methyl-5-phosphomethylpyrimidine + ATP -> 2-Methyl-4-amino-5-hydroxymethylpyrimidine diphosphate + ADP in the cytosol. Phosphomethylpyrimidine kinase (EC 2.7.4.7), encoded by WP_022923779.1.
- 2-Methyl-4-amino-5-hydroxymethylpyrimidine diphosphate + H2O -> 4-Amino-2-methyl-5-phosphomethylpyrimidine + H+ + Phosphate in the cytosol. 2-Methyl-4-amino-5-hydroxymethylpyrimidine diphosphatase, encoded by WP_022923478.1.
- Chorismate <-> Isochorismate in the cytosol. Isochorismate synthase (EC 5.4.4.2), encoded by WP_033418899.1.
- 3-Methyl-2-oxobutanoate + H2O + 5,10-Methylenetetrahydrofolate -> 2-Dehydropantoate + 5,6,7,8-Tetrahydrofolate in the cytosol. 3-methyl-2-oxobutanoate hydroxymethyltransferase (EC 2.1.2.11), no gene assigned.
- 2-Dehydropantoate + H+ + Nicotinamide adenine dinucleotide phosphate - reduced -> Nicotinamide adenine dinucleotide phosphate + (R)-Pantoate in the cytosol. 2-dehydropantoate 2-reductase (EC 1.1.1.169), encoded by WP_022925910.1.
- Beta-Alanine + ATP + (R)-Pantoate -> AMP + H+ + (R)-Pantothenate + Diphosphate in the cytosol. Pantothenate synthase (EC 6.3.2.1), encoded by WP_022923900.1.
- ATP + (R)-Pantothenate -> D-4'-Phosphopantothenate + ADP + H+ in the cytosol. Pantothenate kinase (EC 2.7.1.33), encoded by WP_028130914.1.
- D-4'-Phosphopantothenate + CTP + L-Cysteine -> N-((R)-4-Phosphopantothenoyl)-L-cysteine + CMP + H+ + Diphosphate in the cytosol. Phosphopantothenate-cysteine ligase (EC 6.3.2.5), encoded by WP_022924096.1.
- N-((R)-4-Phosphopantothenoyl)-L-cysteine + H+ -> CO2 + Pantetheine 4'-phosphate in the cytosol. Phosphopantothenoylcysteine decarboxylase (EC 4.1.1.36), encoded by WP_022924096.1.
- ATP + H+ + Pantetheine 4'-phosphate -> Dephospho-CoA + Diphosphate in the cytosol. Pantetheine-phosphate adenylyltransferase (EC 2.7.7.3), encoded by WP_022926138.1.
- ATP + Dephospho-CoA -> ADP + Coenzyme A + H+ in the cytosol. Dephospho-CoA kinase (EC 2.7.1.24), encoded by WP_022924855.1.
- H2O + Nicotinamide adenine dinucleotide -> AMP + 2 H+ + NMN in the cytosol. NAD diphosphatase (EC 3.6.1.9), encoded by WP_022924354.1 or WP_084485167.1.
- ATP + H+ + NMN -> Nicotinamide adenine dinucleotide + Diphosphate in the cytosol. Nicotinamide-nucleotide adenylyltransferase (EC 2.7.7.18), no gene assigned.
- H2O + NMN -> H+ + Nicotinamide + Alpha-D-Ribose 5-phosphate in the cytosol. NMN nucleosidase (EC 3.2.2.14), no gene assigned.
- H2O + Nicotinamide -> Nicotinate + Ammonium in the cytosol. Nicotinamidase (EC 3.5.1.19), encoded by WP_022926157.1.
- ATP + Nicotinamide adenine dinucleotide -> ADP + H+ + Nicotinamide adenine dinucleotide phosphate in the cytosol. NAD kinase (EC 2.7.1.23), encoded by WP_022924133.1.
- H2O + NMN -> Phosphate + N Ribosylnicotinamide C11H15N2O5 in the extracellular space. Nmn hydrolysis (EC 3.1.3.5), encoded by WP_022923795.1.
- Coproporphyrinogen III + 2 H+ + O2 -> 2 CO2 + 2 H2O + Protoporphyrinogen IX in the cytosol. Coproporphyrinogen oxidase (O2 required) (EC 1.3.3.3), encoded by WP_022925636.1.
- 1.5 O2 + Protoporphyrinogen IX -> 3 H2O + Protoporphyrin in the cytosol. Protoporphyrinogen oxidase (aerobic) (EC 1.3.3.4), encoded by WP_022923806.1 or WP_022924403.1.
- Fe2+ + Protoporphyrin -> 2 H+ + Protoheme in the cytosol. Ferrochelatase (EC 4.99.1.1), encoded by WP_084485066.1.
- L-Glutamate 1-semialdehyde <-> 5-Amino-4-oxopentanoate in the cytosol. Glutamate-1-semialdehyde aminotransferase (EC 5.4.3.8), encoded by WP_022925506.1.
- 2 5-Amino-4-oxopentanoate -> H+ + 2 H2O + Porphobilinogen in the cytosol. Porphobilinogen synthase (EC 4.2.1.24), encoded by WP_022925504.1.
- H2O + 4 Porphobilinogen -> Hydroxymethylbilane + 4 Ammonium in the cytosol. Hydroxymethylbilane synthase (EC 4.3.1.8), encoded by WP_022925502.1.
- Hydroxymethylbilane -> H2O + Uroporphyrinogen III in the cytosol. Uroporphyrinogen-III synthase (EC 4.2.1.75), encoded by WP_022925503.1.
- 2 S-Adenosyl-L-methionine + Uroporphyrinogen III -> 2 S-Adenosyl-L-homocysteine + Dihydrosirohydrochlorin + H+ in the cytosol. Uroporphyrinogen methyltransferase (EC 2.1.1.107), encoded by WP_022923584.1.
- Dihydrosirohydrochlorin + Nicotinamide adenine dinucleotide -> H+ + Nicotinamide adenine dinucleotide - reduced + Sirohydrochlorin in the cytosol. Sirohydrochlorin dehydrogenase (NAD) (EC 1.3.1.76), encoded by WP_022923584.1.
- Fe2+ + Sirohydrochlorin -> 3 H+ + Siroheme in the cytosol. Sirohydrochlorin ferrochelatase (EC 4.99.1.4), encoded by WP_022923584.1.
- Dihydrosirohydrochlorin + Nicotinamide adenine dinucleotide -> H+ + Nicotinamide adenine dinucleotide - reduced + Sirohydrochlorin 2 in the cytosol. SHCHD3, encoded by WP_022923584.1.
- 4 H+ + Uroporphyrinogen III -> 4 CO2 + Coproporphyrinogen III in the cytosol. Uroporphyrinogen decarboxylase (uroporphyrinogen III) (EC 4.1.1.37), encoded by WP_084485039.1.
- L-Glutamyl-tRNA(Glu) + H+ + Nicotinamide adenine dinucleotide phosphate - reduced -> L-Glutamate 1-semialdehyde + Nicotinamide adenine dinucleotide phosphate + TRNA (Glu) in the cytosol. Glutamyl-tRNA reductase (EC 1.2.1.70), encoded by WP_022925501.1.
- ATP + L-Glutamate + TRNA (Glu) -> AMP + L-Glutamyl-tRNA(Glu) + Diphosphate in the cytosol. Glutamyl-tRNA synthetase (EC 6.1.1.24), no gene assigned.

Genes: WP_022923478.1, WP_022924318.1, WP_022924116.1, WP_028130711.1, WP_084485228.1, WP_022923815.1, WP_022924515.1, WP_022925845.1, WP_022923635.1, WP_022924492.1, WP_022924514.1, WP_022925836.1, WP_022925636.1, WP_022924948.1, WP_022924244.1, WP_022925515.1, WP_022925171.1, WP_022924755.1, WP_022925208.1, WP_022924064.1, WP_022926237.1, WP_022923385.1, WP_052327915.1, WP_084485251.1, WP_022924125.1, WP_022925078.1, WP_022924855.1, WP_022925910.1, WP_084485017.1, WP_022923757.1, WP_022923781.1, WP_022923795.1, WP_022923797.1, WP_084485066.1, WP_028131143.1, WP_022923556.1, WP_022923657.1, WP_022924263.1, WP_022925506.1, WP_022924473.1, WP_022924387.1, WP_022925501.1, WP_022923397.1, WP_022924443.1, WP_022924175.1, WP_022923592.1, WP_022925466.1, WP_022923875.1, WP_052327726.1, WP_022925502.1, WP_022923779.1, WP_022926220.1, WP_022923799.1, WP_033418899.1, WP_022924359.1, WP_022923400.1, WP_022925696.1, WP_028131197.1, WP_033419017.1, WP_022924354.1, WP_084485167.1, WP_022924133.1, WP_022926157.1, WP_022925519.1, WP_022925661.1, WP_022925186.1, WP_022923900.1, WP_022925531.1, WP_028130914.1, WP_022925504.1, WP_022924096.1, WP_022923806.1, WP_022924403.1, WP_022926138.1, WP_084485207.1, WP_022923978.1, WP_022925172.1, WP_022925174.1, WP_022923584.1, WP_022924461.1, WP_022925517.1, WP_022925522.1, WP_084485247.1, WP_022923780.1, WP_022925503.1, WP_084485039.1